Organism: Galdieria sulphuraria
Source: MapMan bin assignment (Mercator4 X4, Ensembl Plants 39)

Genes assigned to this bin (1):
- Gasu_31860 (cyclin-dependent serine/threonine protein kinase)

MapMan bin: Cell cycle > regulation > cyclin-dependent kinase complex > CDKG catalytic component
Identifier: 13.1.2.7
Parent bin: Cell cycle > regulation > cyclin-dependent kinase complex
